DUMP biosynthesis in Bifidobacterium biavatii DSM 23969

Class: Pyrimidine metabolism. Proteins placed by automatic annotation (unreviewed entries).

Sub-pathway: dUMP from dCTP
Step 1 of 1: dCTP deaminase (dUMP-forming) (EC 3.5.4.30). Genes: dcd (BBIA_0997, A0A086ZSR9)
  dCTP + 2 H2O = dUMP + NH4(+) + diphosphate [RHEA:19205]

Sub-pathway: dUMP from dCTP (dUTP route)
Step 2 of 2: dUTP diphosphatase (EC 3.6.1.23). Genes: dut (BBIA_2267, A0A086ZEJ9)
  dUTP + H2O = dUMP + diphosphate + H(+) [RHEA:10248]
